Tricarboxylic acid cycle in Wenxinia saemankumensis

Class: Carbohydrate metabolism. Proteins placed by automatic annotation (unreviewed entries).

Sub-pathway: isocitrate from oxaloacetate
Step 1 of 2: citrate synthase (unknown stereospecificity) (EC 2.3.3.16); citrate (Si)-synthase (EC 2.3.3.1). Genes: SAMN05444417_1500 (A0A1M6D372)
  oxaloacetate + acetyl-CoA + H2O = citrate + CoA + H(+) [RHEA:16845]
Step 2 of 2: aconitate hydratase (EC 4.2.1.3); 2-methylisocitrate dehydratase (EC 4.2.1.99). Genes: SAMN05444417_2229 (A0A1M6EXE5)
  citrate = D-threo-isocitrate [RHEA:10336]
  (2S,3R)-3-hydroxybutane-1,2,3-tricarboxylate = 2-methyl-cis-aconitate + H2O [RHEA:17941]

Sub-pathway: succinate from succinyl-CoA (ligase route)
Step 1 of 1: succinate--CoA ligase (ADP-forming) (EC 6.2.1.5); succinate--CoA ligase (GDP-forming) (EC 6.2.1.4). Genes: sucD (SAMN05444417_2071, A0A1M6EMC0)
  succinate + ATP + CoA = succinyl-CoA + ADP + phosphate [RHEA:17661]
  GTP + succinate + CoA = succinyl-CoA + GDP + phosphate [RHEA:22120]
Step 1 of 1: succinate--CoA ligase (ADP-forming) (EC 6.2.1.5); succinate--CoA ligase (GDP-forming) (EC 6.2.1.4); malate--CoA ligase (EC 6.2.1.9). Genes: sucC (SAMN05444417_2072, A0A1M6EMW4)
  succinate + ATP + CoA = succinyl-CoA + ADP + phosphate [RHEA:17661]
  GTP + succinate + CoA = succinyl-CoA + GDP + phosphate [RHEA:22120]
  (S)-malate + ATP + CoA = (S)-malyl-CoA + ADP + phosphate [RHEA:26193]

Sub-pathway: fumarate from succinate (eukaryal route)
Step 1 of 1: succinate dehydrogenase (EC 1.3.5.1). Genes: SAMN05444417_2085 (A0A1M6EN60), SAMN05444417_2082 (A0A1M6EN98)
  a quinone + succinate = fumarate + a quinol [RHEA:40523]

Sub-pathway: (S)-malate from fumarate
Step 1 of 1: fumarate hydratase (EC 4.2.1.2). Genes: fumC (SAMN05444417_0640, A0A1M6AVT2)
  (S)-malate = fumarate + H2O [RHEA:12460]

Not placed at a step:
Other members. Genes: SAMN05444417_2081 (A0A1M6EMX1)
